Lipopolysaccharide biosynthesis in Maridesulfovibrio hydrothermalis AM13 = DSM 14728

Class: Bacterial outer membrane biogenesis. Proteins placed by automatic annotation (unreviewed entries).

Member: 3-deoxy-8-phosphooctulonate synthase (EC 2.5.1.55). Genes: kdsA (DESAM_21969, L0RDE5)
  D-arabinose 5-phosphate + phosphoenolpyruvate + H2O = 3-deoxy-alpha-D-manno-2-octulosonate-8-phosphate + phosphate [RHEA:14053]
